Organism: Nelumbo nucifera

Inferred computationally, by protein orthology, from the curated rice pathway; names of forms and residue numbers follow that pathway's proteins.

Steps (the source gives no order; links and order are inferred where one step's product is used by another):

(1) glycine+5,10-CH2-THF -> serine+THF
Gly + 5,10-methylene-THF => L-Ser + THF
Location: mitochondrial matrix
Where:
  Gly = glycine
  5,10-methylene-THF = (6R)-5,10-methylenetetrahydrofolate(2-)
  L-Ser = L-serine zwitterion
  THF = (6S)-5,6,7,8-tetrahydrofolate(2-)
Leads to: step 2

(2) glycine+NAD+THF -> 5,10-ch2-THF+CO2+NH3+NADH
Gly + NAD+ + THF => 5,10-methylene-THF + CO2 + NADH + NH3
Location: mitochondrial matrix
Catalyst: GDC, glycine dehydrogenase (decarboxylating) activity (EC 1.4.4.2)
Where:
  GDC = complex of Homologues of GDC-H, Homologues of 2-oxoglutarate dehydrogenase, Ghost homologue of GDC-P, Ghost homologue of GDC-T
  Homologues of GDC-H = any of NNU_24153-RA, NNU_00407-RA
  Homologues of 2-oxoglutarate dehydrogenase = any of NNU_24547-RA, NNU_24543-RA
Leads to: step 1

(3) glycolate+O2 -> glyoxylate+H2O2
glycolate => glyoxylate
Location: peroxisomal matrix
Catalyst: GLO, (S)-2-hydroxy-acid oxidase activity (EC 1.1.3.15)
Where:
  GLO = any of Homologues of Glycolate oxidase, NNU_23516-RA
  Homologues of Glycolate oxidase = any of NNU_00019-RA, NNU_05068-RA, NNU_20846-RA, NNU_20847-RA
Leads to: step 4

(4) glyoxylate+glutamate -> glycine+alpha-ketoglutarate
L-Glu + glyoxylate => Gly + 2OG
Location: peroxisomal matrix
Catalyst: NNU_02285-RA, glycine:2-oxoglutarate transaminase activity (EC 2.6.1.4)
Where:
  L-Glu = L-glutamic acid
  2OG = 2-oxoglutarate(2-)

(5) D-ribulose-1,5-bisphosphate+O2 -> 2-phosphoglycolate+3-phosphoglycerate
D-ribulose-1,5-bisphosphate + O2 => 2-phosphoglycolate + 3PG
Location: chloroplast
Catalyst: RuBisCO, ribulose-bisphosphate carboxylase activity (EC 4.1.1.39)
Where:
  D-ribulose-1,5-bisphosphate = D-ribose 1,5-bisphosphate
  2-phosphoglycolate = 2-phosphoglycolic acid
  3PG = 3-phosphonato-D-glycerate(3-)
  RuBisCO = complex of Homologues of rbcS, Ghost homologue of rbcL
  Homologues of rbcS = any of NNU_00489-RA, NNU_07688-RA, NNU_01572-RA, NNU_07687-RA

Genes (14): NNU_00019-RA, NNU_00407-RA, NNU_00489-RA, NNU_01572-RA, NNU_02285-RA, NNU_05068-RA, NNU_07687-RA, NNU_07688-RA, NNU_20846-RA, NNU_20847-RA, NNU_23516-RA, NNU_24153-RA, NNU_24543-RA, NNU_24547-RA

These steps make up the pathway: Photorespiration
Plant Reactome R-NNU-1119312; GO: photorespiration (GO:0009853)

Part of: Metabolism and regulation